MapMan bin: Protein biosynthesis > organelle machinery > plastidial ribosome > large ribosomal subunit proteome > component psPSRP5
Species: Cardamine hirsuta
Database: MapMan bin assignment (PLAZA 5.0)
Identifier: 17.7.2.1.32
Parent bin: Protein biosynthesis > organelle machinery > plastidial ribosome > large ribosomal subunit proteome

Genes assigned to this bin (1):
- CARHR167060
